Organism: Acromyrmex insinuator. Proteins placed by automatic annotation (unreviewed entries).

Member: deoxyhypusine monooxygenase (EC 1.14.99.29). Genes: Nero (G6Z75_0004443, A0A836JKB9)
  [eIF5A protein]-deoxyhypusine + AH2 + O2 = [eIF5A protein]-hypusine + A + H2O [RHEA:14101]

Pathway: eIF5A hypusination (protein modification) in Acromyrmex insinuator.
